# Kcnb1
Organism: Rattus norvegicus (translated from human by orthology)
Evidence: text mining, prediction, high-throughput screens or automatic expansion of pathway diagrams; not curated as such by hand
Identifier: P15387
Protein name: Potassium voltage-gated channel subfamily B member 1

Text-mined or predicted regulation:
- Cdk1 (Cyclin-dependent kinase 1) acts on Kcnb1 [NetworKIN; PMID 17570479]
- Gsk3b acts on Kcnb1 [NetworKIN; PMID 17570479]
- Nfatc3 (Nuclear factor of activated T-cells, cytoplasmic 3) represses transcription of Kcnb1 [GEREDB; PMID 15322114]
- Transcription factors without a cited paper, each regulates transcription of Kcnb1: A0A8I5ZMQ8, Egr1, Esr1, Fos, Foxa1, Hnf4a, Mitf, Prdm14 [PAZAR, DoRothEA confidence D]; A6HB98, A6HC66, Arnt, Ascl1, Atf3, Atf4, Clock, Etv1, Ikzf1, Pgr, Q6MG87, Usf2, Zkscan1, Znf143 [ReMap, DoRothEA confidence D]; E2f4 [HOCOMOCO, PAZAR, DoRothEA confidence C]; Ep300 [ENCODE-distal]; Nfyb [ARACNe-GTEx, ReMap, DoRothEA confidence C]; Nr5a2, Znf24 [JASPAR, ReMap, DoRothEA confidence C]; Tfap2c [PAZAR, ReMap, DoRothEA confidence B]
- Phosphorylation at Ser799 by Src [RLIMS-P, Sparser; PMID 22745487]